# CTHRC1
Organism: Pan troglodytes

Receptors in cell-cell communication lists:
FZD3: listed by ConnectomeDB2025; inferred from the human pair; PMID 18606138
FZD5: listed by ConnectomeDB2025; inferred from the human pair; PMID 18606138
FZD6: listed by ConnectomeDB2025; inferred from the human pair; PMID 18606138
ROR2: listed by ConnectomeDB2025; inferred from the human pair; PMID 18606138